D-Glutamine and D-glutamate metabolism in Thalassovita mangrovi
Subsystem of 2692236.3 (emmamglass/ProbioticsAndWomensHealth), a genome-scale metabolic model of Thalassovita mangrovi. It holds 4 reactions and 4 genes.
The model file names no subsystems; reactions are grouped by the subsystem or pathway that their identifiers have in BiGG, VMH, KEGG or MetaCyc, so a group may be only a fragment of its pathway.
The model names genes by KEGG entries, such as tgl:HFZ77_02090. These are probably homologs, not this organism's own genes.

1. Glutamate Racemase, EC 5.1.1.3
   L-Glutamate <-> D-Glutamate  (cytosol)
   Genes: tgl:HFZ77_02090

2. UDP-N-acetylmuramoyl-L-alanine:D-glutamate ligase(ADP-forming), EC 6.3.2.9
   UDP-N-acetylmuramoyl-L-alanine + ATP + D-Glutamate -> UDP-N-acetylmuramoyl-L-alanyl-D-glutamate + ADP + Phosphate + H+  (cytosol)
   Genes: tgl:HFZ77_18340

3. UDP-N-acetylmuramate:L-alanine ligase (ADP-forming), EC 6.3.2.8
   ATP + L-Alanine + UDP-MurNAc -> UDP-N-acetylmuramoyl-L-alanine + ADP + Phosphate + H+  (cytosol)
   Genes: tgl:HFZ77_05370

4. D-Glutamine amidohydrolase, EC 3.5.1.2, 3.5.1.35, 3.5.1.38
   D-Glutamine + H2O -> NH3 + D-Glutamate  (cytosol)
   Genes: hht:F506_08165